A KEGG organism pathway
Organism: Pseudosulfitobacter pseudonitzschiae (Prokaryotes > Bacteria > Alphaproteobacteria > Pseudosulfitobacter)
Genes are placed on KEGG's reference pathway by orthology. The organism may not use every step.

[Reaction sequence 1]
(1) Acetyl-[acyl-carrier protein] + Malonyl-[acyl-carrier protein] => Acetoacetyl-[acp]. Acetyl-[acyl-carrier protein] + Malonyl-[acyl-carrier protein] <=> Acetoacetyl-[acp] + CO2 + Acyl-carrier protein (R04355, EC 2.3.1.179, 2.3.1.41). Catalysed by 3-oxoacyl-[acyl-carrier-protein] synthase I: fabB (SULPSESMR1_02307); 3-oxoacyl-[acyl-carrier-protein] synthase II: fabF (SULPSESMR1_01087).
(2) Acetoacetyl-[acp] <=> (3R)-3-Hydroxybutanoyl-[acyl-carrier protein]. (3R)-3-Hydroxybutanoyl-[acyl-carrier protein] + NADP+ <=> Acetoacetyl-[acp] + NADPH + H+ (R04533, EC 1.1.1.100). Catalysed by 3-oxoacyl-[acyl-carrier protein] reductase: fabG (SULPSESMR1_01048), fabG (SULPSESMR1_01084), fabG (SULPSESMR1_01839), tsaC1 (SULPSESMR1_03144), fabG (SULPSESMR1_04178), fabG2 (SULPSESMR1_04273), fabG (SULPSESMR1_04401).
(3) (3R)-3-Hydroxybutanoyl-[acyl-carrier protein] <=> But-2-enoyl-[acyl-carrier protein]. (3R)-3-Hydroxybutanoyl-[acyl-carrier protein] <=> But-2-enoyl-[acyl-carrier protein] + H2O (R04428, EC 4.2.1.59). Catalysed by 3-hydroxyacyl-[acyl-carrier protein] dehydratase / trans-2-decenoyl-[acyl-carrier protein] isomerase: fabA (SULPSESMR1_02306); 3-hydroxyacyl-[acyl-carrier-protein] dehydratase: fabZ (SULPSESMR1_01703).
(4) But-2-enoyl-[acyl-carrier protein] <=> Butyryl-[acp]. Butyryl-[acp] + NAD+ <=> But-2-enoyl-[acyl-carrier protein] + NADH + H+ (R04429, EC 1.3.1.9). Catalysed by enoyl-[acyl-carrier protein] reductase I: fabI (SULPSESMR1_01770), fabI (SULPSESMR1_02308). Alternatively: Butyryl-[acp] + NADP+ <=> But-2-enoyl-[acyl-carrier protein] + NADPH + H+ (R04430, EC 1.3.1.10). Catalysed by enoyl-[acyl-carrier protein] reductase I: fabI.
(5) Butyryl-[acp] + Malonyl-[acyl-carrier protein] => 3-Oxohexanoyl-[acp]. Butyryl-[acp] + Malonyl-[acyl-carrier protein] <=> 3-Oxohexanoyl-[acp] + CO2 + Acyl-carrier protein (R04952, EC 2.3.1.179, 2.3.1.41). Catalysed by 3-oxoacyl-[acyl-carrier-protein] synthase I: fabB; 3-oxoacyl-[acyl-carrier-protein] synthase II: fabF.
(6) 3-Oxohexanoyl-[acp] <=> (3R)-3-Hydroxyhexanoyl-[acyl-carrier protein]. (3R)-3-Hydroxyhexanoyl-[acyl-carrier protein] + NADP+ <=> 3-Oxohexanoyl-[acp] + NADPH + H+ (R04953, EC 1.1.1.100). Catalysed by 3-oxoacyl-[acyl-carrier protein] reductase: fabG, tsaC1, fabG2.
(7) (3R)-3-Hydroxyhexanoyl-[acyl-carrier protein] <=> trans-Hex-2-enoyl-[acp]. (3R)-3-Hydroxyhexanoyl-[acyl-carrier protein] <=> trans-Hex-2-enoyl-[acp] + H2O (R04954, EC 4.2.1.59). Catalysed by 3-hydroxyacyl-[acyl-carrier protein] dehydratase / trans-2-decenoyl-[acyl-carrier protein] isomerase: fabA; 3-hydroxyacyl-[acyl-carrier-protein] dehydratase: fabZ.
(8) trans-Hex-2-enoyl-[acp] <=> Hexanoyl-[acp]. Hexanoyl-[acp] + NAD+ <=> trans-Hex-2-enoyl-[acp] + NADH + H+ (R04955, EC 1.3.1.9). Catalysed by enoyl-[acyl-carrier protein] reductase I: fabI. Alternatively: Hexanoyl-[acp] + NADP+ <=> trans-Hex-2-enoyl-[acp] + NADPH + H+ (R04956, EC 1.3.1.10). Catalysed by enoyl-[acyl-carrier protein] reductase I: fabI.
(9) Hexanoyl-[acp] + Malonyl-[acyl-carrier protein] => 3-Oxooctanoyl-[acp]. Hexanoyl-[acp] + Malonyl-[acyl-carrier protein] <=> 3-Oxooctanoyl-[acp] + CO2 + Acyl-carrier protein (R04957, EC 2.3.1.179, 2.3.1.41). Catalysed by 3-oxoacyl-[acyl-carrier-protein] synthase I: fabB; 3-oxoacyl-[acyl-carrier-protein] synthase II: fabF.
(10) 3-Oxooctanoyl-[acp] <=> (3R)-3-Hydroxyoctanoyl-[acyl-carrier protein]. (3R)-3-Hydroxyoctanoyl-[acyl-carrier protein] + NADP+ <=> 3-Oxooctanoyl-[acp] + NADPH + H+ (R04536, EC 1.1.1.100). Catalysed by 3-oxoacyl-[acyl-carrier protein] reductase: fabG, tsaC1, fabG2.
(11) (3R)-3-Hydroxyoctanoyl-[acyl-carrier protein] <=> trans-Oct-2-enoyl-[acp]. (3R)-3-Hydroxyoctanoyl-[acyl-carrier protein] <=> trans-Oct-2-enoyl-[acp] + H2O (R04537, EC 4.2.1.59). Catalysed by 3-hydroxyacyl-[acyl-carrier protein] dehydratase / trans-2-decenoyl-[acyl-carrier protein] isomerase: fabA; 3-hydroxyacyl-[acyl-carrier-protein] dehydratase: fabZ.
(12) trans-Oct-2-enoyl-[acp] <=> Octanoyl-[acp]. Octanoyl-[acp] + NAD+ <=> trans-Oct-2-enoyl-[acp] + NADH + H+ (R04958, EC 1.3.1.9). Catalysed by enoyl-[acyl-carrier protein] reductase I: fabI. Alternatively: Octanoyl-[acp] + NADP+ <=> trans-Oct-2-enoyl-[acp] + NADPH + H+ (R04959, EC 1.3.1.10). Catalysed by enoyl-[acyl-carrier protein] reductase I: fabI.
(13) Octanoyl-[acp] + Malonyl-[acyl-carrier protein] => 3-Oxodecanoyl-[acp]. Octanoyl-[acp] + Malonyl-[acyl-carrier protein] <=> 3-Oxodecanoyl-[acp] + CO2 + Acyl-carrier protein (R04960, EC 2.3.1.179, 2.3.1.41). Catalysed by 3-oxoacyl-[acyl-carrier-protein] synthase I: fabB; 3-oxoacyl-[acyl-carrier-protein] synthase II: fabF.
(14) 3-Oxodecanoyl-[acp] <=> (3R)-3-Hydroxydecanoyl-[acyl-carrier protein]. (3R)-3-Hydroxydecanoyl-[acyl-carrier protein] + NADP+ <=> 3-Oxodecanoyl-[acp] + NADPH (R04534, EC 1.1.1.100). Catalysed by 3-oxoacyl-[acyl-carrier protein] reductase: fabG, tsaC1, fabG2.
(15) (3R)-3-Hydroxydecanoyl-[acyl-carrier protein] <=> trans-Dec-2-enoyl-[acp]. (3R)-3-Hydroxydecanoyl-[acyl-carrier protein] <=> trans-Dec-2-enoyl-[acp] + H2O (R04535, EC 4.2.1.59). Catalysed by 3-hydroxyacyl-[acyl-carrier protein] dehydratase / trans-2-decenoyl-[acyl-carrier protein] isomerase: fabA; 3-hydroxyacyl-[acyl-carrier-protein] dehydratase: fabZ.
(16) trans-Dec-2-enoyl-[acp] <=> Decanoyl-[acp]. Decanoyl-[acp] + NAD+ <=> trans-Dec-2-enoyl-[acp] + NADH + H+ (R04961, EC 1.3.1.9). Catalysed by enoyl-[acyl-carrier protein] reductase I: fabI. Alternatively: Decanoyl-[acp] + NADP+ <=> trans-Dec-2-enoyl-[acp] + NADPH + H+ (R04962, EC 1.3.1.10). Catalysed by enoyl-[acyl-carrier protein] reductase I: fabI.
(17) Decanoyl-[acp] + Malonyl-[acyl-carrier protein] => 3-Oxododecanoyl-[acp]. Decanoyl-[acp] + Malonyl-[acyl-carrier protein] <=> 3-Oxododecanoyl-[acp] + CO2 + Acyl-carrier protein (R04963, EC 2.3.1.179, 2.3.1.41). Catalysed by 3-oxoacyl-[acyl-carrier-protein] synthase I: fabB; 3-oxoacyl-[acyl-carrier-protein] synthase II: fabF.
(18) 3-Oxododecanoyl-[acp] <=> (3R)-3-Hydroxydodecanoyl-[acyl-carrier protein]. (3R)-3-Hydroxydodecanoyl-[acyl-carrier protein] + NADP+ <=> 3-Oxododecanoyl-[acp] + NADPH + H+ (R04964, EC 1.1.1.100). Catalysed by 3-oxoacyl-[acyl-carrier protein] reductase: fabG, tsaC1, fabG2.
(19) (3R)-3-Hydroxydodecanoyl-[acyl-carrier protein] <=> trans-Dodec-2-enoyl-[acp]. (3R)-3-Hydroxydodecanoyl-[acyl-carrier protein] <=> trans-Dodec-2-enoyl-[acp] + H2O (R04965, EC 4.2.1.59). Catalysed by 3-hydroxyacyl-[acyl-carrier protein] dehydratase / trans-2-decenoyl-[acyl-carrier protein] isomerase: fabA; 3-hydroxyacyl-[acyl-carrier-protein] dehydratase: fabZ.
(20) trans-Dodec-2-enoyl-[acp] <=> Dodecanoyl-[acyl-carrier protein]. Dodecanoyl-[acyl-carrier protein] + NAD+ <=> trans-Dodec-2-enoyl-[acp] + NADH + H+ (R04724, EC 1.3.1.9). Catalysed by enoyl-[acyl-carrier protein] reductase I: fabI. Alternatively: Dodecanoyl-[acyl-carrier protein] + NADP+ <=> trans-Dodec-2-enoyl-[acp] + NADPH + H+ (R04725, EC 1.3.1.10). Catalysed by enoyl-[acyl-carrier protein] reductase I: fabI.
(21) Dodecanoyl-[acyl-carrier protein] + Malonyl-[acyl-carrier protein] => 3-Oxotetradecanoyl-[acp]. Dodecanoyl-[acyl-carrier protein] + Malonyl-[acyl-carrier protein] <=> 3-Oxotetradecanoyl-[acp] + CO2 + Acyl-carrier protein (R04726, EC 2.3.1.179, 2.3.1.41). Catalysed by 3-oxoacyl-[acyl-carrier-protein] synthase I: fabB; 3-oxoacyl-[acyl-carrier-protein] synthase II: fabF.
(22) 3-Oxotetradecanoyl-[acp] <=> (3R)-3-Hydroxytetradecanoyl-[acyl-carrier protein]. (3R)-3-Hydroxytetradecanoyl-[acyl-carrier protein] + NADP+ <=> 3-Oxotetradecanoyl-[acp] + NADPH + H+ (R04566, EC 1.1.1.100). Catalysed by 3-oxoacyl-[acyl-carrier protein] reductase: fabG, tsaC1, fabG2.
(23) (3R)-3-Hydroxytetradecanoyl-[acyl-carrier protein] <=> trans-Tetradec-2-enoyl-[acp]. (3R)-3-Hydroxytetradecanoyl-[acyl-carrier protein] <=> trans-Tetradec-2-enoyl-[acp] + H2O (R04568, EC 4.2.1.59). Catalysed by 3-hydroxyacyl-[acyl-carrier protein] dehydratase / trans-2-decenoyl-[acyl-carrier protein] isomerase: fabA; 3-hydroxyacyl-[acyl-carrier-protein] dehydratase: fabZ.
(24) trans-Tetradec-2-enoyl-[acp] <=> Tetradecanoyl-[acp]. Tetradecanoyl-[acp] + NAD+ <=> trans-Tetradec-2-enoyl-[acp] + NADH + H+ (R04966, EC 1.3.1.9). Catalysed by enoyl-[acyl-carrier protein] reductase I: fabI. Alternatively: Tetradecanoyl-[acp] + NADP+ <=> trans-Tetradec-2-enoyl-[acp] + NADPH + H+ (R04967, EC 1.3.1.10). Catalysed by enoyl-[acyl-carrier protein] reductase I: fabI.
(25) Tetradecanoyl-[acp] + Malonyl-[acyl-carrier protein] => 3-Oxohexadecanoyl-[acp]. Tetradecanoyl-[acp] + Malonyl-[acyl-carrier protein] <=> 3-Oxohexadecanoyl-[acp] + CO2 + Acyl-carrier protein (R04968, EC 2.3.1.179, 2.3.1.41). Catalysed by 3-oxoacyl-[acyl-carrier-protein] synthase I: fabB; 3-oxoacyl-[acyl-carrier-protein] synthase II: fabF.
(26) 3-Oxohexadecanoyl-[acp] <=> (3R)-3-Hydroxypalmitoyl-[acyl-carrier protein]. (3R)-3-Hydroxypalmitoyl-[acyl-carrier protein] + NADP+ <=> 3-Oxohexadecanoyl-[acp] + NADPH + H+ (R04543, EC 1.1.1.100). Catalysed by 3-oxoacyl-[acyl-carrier protein] reductase: fabG, tsaC1, fabG2.
(27) (3R)-3-Hydroxypalmitoyl-[acyl-carrier protein] <=> trans-Hexadec-2-enoyl-[acp]. (3R)-3-Hydroxypalmitoyl-[acyl-carrier protein] <=> trans-Hexadec-2-enoyl-[acp] + H2O (R04544, EC 4.2.1.59). Catalysed by 3-hydroxyacyl-[acyl-carrier protein] dehydratase / trans-2-decenoyl-[acyl-carrier protein] isomerase: fabA; 3-hydroxyacyl-[acyl-carrier-protein] dehydratase: fabZ.
(28) trans-Hexadec-2-enoyl-[acp] <=> Hexadecanoyl-[acp]. Hexadecanoyl-[acp] + NAD+ <=> trans-Hexadec-2-enoyl-[acp] + NADH + H+ (R04969, EC 1.3.1.9). Catalysed by enoyl-[acyl-carrier protein] reductase I: fabI. Alternatively: Hexadecanoyl-[acp] + NADP+ <=> trans-Hexadec-2-enoyl-[acp] + NADPH + H+ (R04970, EC 1.3.1.10). Catalysed by enoyl-[acyl-carrier protein] reductase I: fabI.

[Reaction sequence 2 (genes listed for only part of it)]
(1) Acetyl-CoA <=> Malonyl-CoA. ATP + Acetyl-CoA + HCO3- <=> ADP + Orthophosphate + Malonyl-CoA (R00742, EC 6.4.1.2). Catalysed by acetyl-CoA carboxylase, biotin carboxylase subunit: accC (SULPSESMR1_00959); acetyl-CoA carboxylase carboxyl transferase subunit alpha: accA (SULPSESMR1_03492); acetyl-CoA carboxylase carboxyl transferase subunit beta: accD (SULPSESMR1_03325); acetyl-CoA carboxylase biotin carboxyl carrier protein: accB (SULPSESMR1_00960).
(2) Malonyl-CoA => Malonyl-[acyl-carrier protein]. Malonyl-CoA + Acyl-carrier protein <=> CoA + Malonyl-[acyl-carrier protein] (R01626, EC 2.3.1.39). Catalysed by [acyl-carrier-protein] S-malonyltransferase: fabD (SULPSESMR1_01083).
(3) From the substrate of step 1: Acetyl-CoA => Acetyl-[acyl-carrier protein]. Reaction R01624. No gene is listed for this step.
(4) Acetyl-[acyl-carrier protein] + Malonyl-[acyl-carrier protein] => Acetoacetyl-[acp]. Reaction R04355 (fabB, fabF), as in step 1 of reaction sequence 1.
Alternative to steps 3-4: Acetyl-CoA + Malonyl-[acyl-carrier protein] => Acetoacetyl-[acp]. Acetyl-CoA + Malonyl-[acyl-carrier protein] <=> Acetoacetyl-[acp] + CoA + CO2 (R10707, EC 2.3.1.180). Catalysed by 3-oxoacyl-[acyl-carrier-protein] synthase III: fabH (SULPSESMR1_01283).

[Further reactions]
Hexadecanoic acid => Palmitoyl-CoA. ATP + Hexadecanoic acid + CoA <=> AMP + Palmitoyl-CoA + Diphosphate (R01280, EC 6.2.1.3). Catalysed by long-chain-fatty-acid---CoA ligase: lcfB (SULPSESMR1_00257), lcfB (SULPSESMR1_00961), prpE (SULPSESMR1_02871), prpE (SULPSESMR1_04172), prpE (SULPSESMR1_04583), lcfB (SULPSESMR1_04632).
Acyl-[acyl-carrier protein] + Malonyl-[acyl-carrier protein] => 3-Oxoacyl-[acyl-carrier protein]. Acyl-[acyl-carrier protein] + Malonyl-[acyl-carrier protein] <=> 3-Oxoacyl-[acyl-carrier protein] + CO2 + Acyl-carrier protein (R02768, EC 2.3.1.179, 2.3.1.41). Catalysed by 3-oxoacyl-[acyl-carrier-protein] synthase I: fabB; 3-oxoacyl-[acyl-carrier-protein] synthase II: fabF.
3-Oxoacyl-[acyl-carrier protein] <=> (3R)-3-Hydroxyacyl-[acyl-carrier protein]. (3R)-3-Hydroxyacyl-[acyl-carrier protein] + NADP+ <=> 3-Oxoacyl-[acyl-carrier protein] + NADPH + H+ (R02767, EC 1.1.1.100). Catalysed by 3-oxoacyl-[acyl-carrier protein] reductase: fabG, tsaC1, fabG2.
(3R)-3-Hydroxyacyl-[acyl-carrier protein] <=> trans-2,3-Dehydroacyl-[acyl-carrier protein]. (3R)-3-Hydroxyacyl-[acyl-carrier protein] <=> trans-2,3-Dehydroacyl-[acyl-carrier protein] + H2O (R10208, EC 4.2.1.59). Catalysed by 3-hydroxyacyl-[acyl-carrier protein] dehydratase / trans-2-decenoyl-[acyl-carrier protein] isomerase: fabA; 3-hydroxyacyl-[acyl-carrier-protein] dehydratase: fabZ.
trans-2,3-Dehydroacyl-[acyl-carrier protein] <=> Acyl-[acyl-carrier protein]. Acyl-[acyl-carrier protein] + NAD+ <=> trans-2,3-Dehydroacyl-[acyl-carrier protein] + NADH + H+ (R01403, EC 1.3.1.9). Catalysed by enoyl-[acyl-carrier protein] reductase I: fabI.
trans-2,3-Dehydroacyl-[acyl-carrier protein] <=> Acyl-[acyl-carrier protein]. Acyl-[acyl-carrier protein] + NADP+ <=> trans-2,3-Dehydroacyl-[acyl-carrier protein] + NADPH + H+ (R01404, EC 1.3.1.10). Catalysed by enoyl-[acyl-carrier protein] reductase I: fabI.
Hexadecanoyl-[acp] + Malonyl-[acyl-carrier protein] => 3-Oxostearoyl-[acp]. Hexadecanoyl-[acp] + Malonyl-[acyl-carrier protein] <=> 3-Oxostearoyl-[acp] + Acyl-carrier protein + CO2 (R07762, EC 2.3.1.179, 2.3.1.41). Catalysed by 3-oxoacyl-[acyl-carrier-protein] synthase I: fabB; 3-oxoacyl-[acyl-carrier-protein] synthase II: fabF.
3-Oxostearoyl-[acp] <=> (3R)-3-Hydroxyoctadecanoyl-[acyl-carrier protein]. 3-Oxostearoyl-[acp] + NADPH + H+ <=> (3R)-3-Hydroxyoctadecanoyl-[acyl-carrier protein] + NADP+ (R07763, EC 1.1.1.100). Catalysed by 3-oxoacyl-[acyl-carrier protein] reductase: fabG, tsaC1, fabG2.
(3R)-3-Hydroxyoctadecanoyl-[acyl-carrier protein] <=> (2E)-Octadecenoyl-[acp]. (3R)-3-Hydroxyoctadecanoyl-[acyl-carrier protein] <=> (2E)-Octadecenoyl-[acp] + H2O (R07764, EC 2.3.1.-, 4.2.1.-). Catalysed by 3-hydroxyacyl-[acyl-carrier-protein] dehydratase: fabZ.
(2E)-Octadecenoyl-[acp] <=> Octadecanoyl-[acyl-carrier protein]. (2E)-Octadecenoyl-[acp] + NADH + H+ <=> Octadecanoyl-[acyl-carrier protein] + NAD+ (R07765, EC 1.3.1.9). Catalysed by enoyl-[acyl-carrier protein] reductase I: fabI.
trans-Dec-2-enoyl-[acp] <=> cis-Dec-3-enoyl-[acp] (R07639, EC 5.3.3.14). Catalysed by 3-hydroxyacyl-[acyl-carrier protein] dehydratase / trans-2-decenoyl-[acyl-carrier protein] isomerase: fabA.
Long-chain fatty acid => Long-chain acyl-CoA. ATP + Long-chain fatty acid + CoA <=> AMP + Diphosphate + Long-chain acyl-CoA (R00390, EC 6.2.1.3). Catalysed by long-chain-fatty-acid---CoA ligase: lcfB, prpE.

[Other genes on the map]
acpP (SULPSESMR1_01085): acyl carrier protein [K02078]
acpP (SULPSESMR1_01554): acyl carrier protein [K02078]

Name of this pathway: Fatty acid biosynthesis - Pseudosulfitobacter pseudonitzschiae
KEGG pathway spse00061
Class: Metabolism > Lipid metabolism

[Modules complete in this genome]
beta-Oxidation, acyl-CoA synthesis (M00086)
Fatty acid biosynthesis, initiation (M00082)
Fatty acid biosynthesis, elongation (M00083)
